Selenocysteinyl-tRNA(Sec) biosynthesis in Natronoarchaeum philippinense

Class: Aminoacyl-tRNA biosynthesis. Proteins placed by automatic annotation (unreviewed entries).

Sub-pathway: L-seryl-tRNA(Sec) from L-serine and tRNA(Sec)
Step 1 of 1: serine--tRNA ligase (EC 6.1.1.11). Genes: serS (SAMN06269185_2736, A0A285P7W7)
  tRNA(Sec) + L-serine + ATP = L-seryl-tRNA(Sec) + AMP + diphosphate + H(+) [RHEA:42580]
  tRNA(Ser) + L-serine + ATP = L-seryl-tRNA(Ser) + AMP + diphosphate + H(+) [RHEA:12292]
